# Cucsa.364590 targets

Organism: Cucumis sativus
Source: PlantRegMap
Method: promoter scan with the factor's binding motif, no further support

Genes with the motif in their promoter (178):
Cucsa.007220, Cucsa.010980, Cucsa.012170, Cucsa.017280, Cucsa.023000, Cucsa.025230, Cucsa.025240, Cucsa.030390, Cucsa.044370, Cucsa.045180, Cucsa.045840, Cucsa.046140, Cucsa.046900, Cucsa.047610, Cucsa.048000, Cucsa.048020, Cucsa.048130, Cucsa.048380, Cucsa.049580, Cucsa.049930, Cucsa.051280, Cucsa.053440, Cucsa.055990, Cucsa.057890, Cucsa.061990,
Cucsa.066500, Cucsa.066710, Cucsa.067110, Cucsa.067570, Cucsa.072970, Cucsa.075850, Cucsa.075880, Cucsa.076230, Cucsa.078030, Cucsa.078480, Cucsa.092960, Cucsa.096090, Cucsa.096670, Cucsa.097250, Cucsa.100190, Cucsa.100880, Cucsa.101140, Cucsa.102650, Cucsa.103010, Cucsa.104690, Cucsa.105550, Cucsa.109190, Cucsa.109280, Cucsa.109750, Cucsa.110030,
Cucsa.111670, Cucsa.111950, Cucsa.116700, Cucsa.117130, Cucsa.121870, Cucsa.123280, Cucsa.126240, Cucsa.127370, Cucsa.128060, Cucsa.129590, Cucsa.132190, Cucsa.132910, Cucsa.137740, Cucsa.138780, Cucsa.139120, Cucsa.140740, Cucsa.142870, Cucsa.144290, Cucsa.146930, Cucsa.147630, Cucsa.149490, Cucsa.151950, Cucsa.151980, Cucsa.151990, Cucsa.152710,
Cucsa.153180, Cucsa.157880, Cucsa.157890, Cucsa.158000, Cucsa.158030, Cucsa.163250, Cucsa.164910, Cucsa.167420, Cucsa.167430, Cucsa.172330, Cucsa.175580, Cucsa.176390, Cucsa.178540, Cucsa.179900, Cucsa.180540, Cucsa.188600, Cucsa.192200, Cucsa.193290, Cucsa.196230, Cucsa.197760, Cucsa.197770, Cucsa.199010, Cucsa.202530, Cucsa.207420, Cucsa.212500,
Cucsa.213110, Cucsa.213140, Cucsa.214260, Cucsa.219710, Cucsa.219810, Cucsa.220200, Cucsa.234030, Cucsa.236460, Cucsa.241970, Cucsa.242090, Cucsa.242170, Cucsa.244460, Cucsa.245650, Cucsa.245770, Cucsa.248460, Cucsa.251090, Cucsa.252040, Cucsa.252130, Cucsa.252380, Cucsa.252510, Cucsa.253340, Cucsa.254740, Cucsa.256930, Cucsa.257530, Cucsa.259620,
Cucsa.273010, Cucsa.273140, Cucsa.273540, Cucsa.274380, Cucsa.275570, Cucsa.281470, Cucsa.283520, Cucsa.283570, Cucsa.286210, Cucsa.286590, Cucsa.292620, Cucsa.303410, Cucsa.306230, Cucsa.307430, Cucsa.308280, Cucsa.310380, Cucsa.313150, Cucsa.316820, Cucsa.320510, Cucsa.321700, Cucsa.321800, Cucsa.339940, Cucsa.341420, Cucsa.342190, Cucsa.343120,
Cucsa.343160, Cucsa.345820, Cucsa.352280, Cucsa.352800, Cucsa.358970, Cucsa.359350, Cucsa.359530, Cucsa.359870, Cucsa.359960, Cucsa.365090, Cucsa.370320, Cucsa.370460, Cucsa.372050, Cucsa.375450, Cucsa.375460, Cucsa.377980, Cucsa.378180, Cucsa.382020, Cucsa.382190, Cucsa.383250, Cucsa.385920, Cucsa.386090, Cucsa.387850, Cucsa.392770, Cucsa.393960,
Cucsa.395510, Cucsa.395590, Cucsa.395600
